MapMan bin: Cytoskeleton organisation > microfilament network > actin polymerisation > formin actin filament elongation factor activities > group-I formin
Species: Vanilla planifolia
Database: MapMan bin assignment (PLAZA 5.0)
Identifier: 20.2.2.6.1
Parent bin: Cytoskeleton organisation > microfilament network > actin polymerisation > formin actin filament elongation factor activities

Genes assigned to this bin (16):
HPP92_011438, HPP92_005899, HPP92_007032, HPP92_010823, HPP92_011719, HPP92_004141, HPP92_010510, HPP92_007067, HPP92_017049, HPP92_026960, HPP92_007066, HPP92_011684, HPP92_025339, HPP92_011718, HPP92_011689, HPP92_009538
